A KEGG organism pathway
Organism: Ceratitis capitata (Mediterranean fruit fly) (Eukaryotes > Animals > Insects > Diptera)
The steps and any description are KEGG's general ones. This genome's genes are matched to them by orthology.
Only part of this genome's gene assignments is listed here.

## Reactions
Phosphatidylcholine <=> Arachidonate. Phosphatidylcholine + H2O <=> 1-Acyl-sn-glycero-3-phosphocholine + Arachidonate (R01317, EC 3.1.1.4). Catalysed by secretory phospholipase A2: 101449271, GXIVsPLA2 (101453660), sPLA2 (101455086), GIIIspla2 (101455906), 101456156; calcium-independent phospholipase A2: iPLA2-VIA (101457315).
Prostaglandin H2 <=> Prostaglandin E2 (R02265, EC 5.3.99.3). Catalysed by microsomal prostaglandin-E synthase 2: Su(P) (101453804); cytosolic prostaglandin-E synthase: p23 (101456254).
Prostaglandin H2 <=> Prostaglandin D2 (R02266, EC 5.3.99.2). Catalysed by prostaglandin-H2 D-isomerase / glutathione transferase: GstS1 (101458129).
Leukotriene A4 => Leukotriene B4. Leukotriene A4 + H2O <=> Leukotriene B4 (R03057, EC 3.3.2.6). Catalysed by leukotriene-A4 hydrolase: mRpL13 (101457541), 101457728.
Leukotriene C4 => Leukotriene D4. Leukotriene C4 + H2O <=> Leukotriene D4 + L-Glutamate (R09875, EC 3.4.19.14). Catalysed by gamma-glutamyltranspeptidase / glutathione hydrolase / leukotriene-C4 hydrolase: 101457187, 101458791, 101459440, 101460463.

This pathway is Arachidonic acid metabolism - Ceratitis capitata (Mediterranean fruit fly).
KEGG pathway ccat00590
Class: Metabolism > Lipid metabolism
